(S)-reticuline biosynthesis I in Halopteris paniculata
Subsystem of phaeogem Halopteris paniculata, a genome-scale metabolic model of Halopteris paniculata. It holds 4 reactions and 14 genes.

1. (S)-coclaurine-N-methyltransferase (2.1.1.140-RXN)
   S-adenosyl-L-methionine + (S)-coclaurine → H+ + (S)-N-methylcoclaurine + S-adenosyl-L-homocysteine  (cytosol)
   Genes: H_paniculata_contig1730_4065_1

2. 3-Hydroxy-L-tyrosine carboxy-lyase (RXN66-221)
   H+ + L-dopa → dopamine + CO2  (cytosol)
   Genes: (H_paniculata_contig3687_9736_1) or (H_paniculata_contig5361_12783_1) or (H_paniculata_contig58600_13464_1) or (H_paniculata_contig117_1083_1) or (H_paniculata_contig117_1084_1) or (H_paniculata_contig3687_9736_1 and H_paniculata_contig58600_13464_1) or (H_paniculata_contig1277_1738_1) or (H_paniculata_contig2355_6363_1 and H_paniculata_contig2355_6361_1) or (H_paniculata_contig117_1084_1 and H_paniculata_contig117_1083_1)

3. L-Tyrosine:2-oxoglutarate aminotransferase (TYROSINE-AMINOTRANSFERASE-RXN)
   L-tyrosine + 2-oxoglutarate ⇌ 3-(4-hydroxyphenyl)pyruvate + L-glutamate  (cytosol)
   Genes: (H_paniculata_contig521_12570_1) or (H_paniculata_contig1676_3810_1) or (H_paniculata_contig3349_8969_1) or (H_paniculata_contig2768_7581_1) or (H_paniculata_contig410_10567_1)

4. L-Tyrosine carboxy-lyase (TYROSINE-DECARBOXYLASE-RXN)
   L-tyrosine + H+ → tyramine + CO2  (cytosol)
   Genes: (H_paniculata_contig5361_12783_1) or (H_paniculata_contig117_1083_1) or (H_paniculata_contig117_1084_1) or (H_paniculata_contig3687_9736_1 and H_paniculata_contig58600_13464_1) or (H_paniculata_contig2355_6363_1 and H_paniculata_contig2355_6361_1) or (H_paniculata_contig1277_1738_1) or (H_paniculata_contig3687_9736_1) or (H_paniculata_contig117_1084_1 and H_paniculata_contig117_1083_1) or (H_paniculata_contig58600_13464_1)

Genes: H_paniculata_contig1730_4065_1, H_paniculata_contig3687_9736_1, H_paniculata_contig5361_12783_1, H_paniculata_contig58600_13464_1, H_paniculata_contig117_1083_1, H_paniculata_contig117_1084_1, H_paniculata_contig1277_1738_1, H_paniculata_contig2355_6363_1, H_paniculata_contig2355_6361_1, H_paniculata_contig521_12570_1, H_paniculata_contig1676_3810_1, H_paniculata_contig3349_8969_1, H_paniculata_contig2768_7581_1, H_paniculata_contig410_10567_1